# Cell cycle organisation > mitosis and meiosis > chromosome segregation > kinetochore proteins > NDC80 outer kinetochore complex > component NUF2

Organism: Trochodendron aralioides
Source: MapMan bin assignment (PLAZA 5.0)

Genes assigned to this bin (1):
- TAR628G0514

Identifier: 13.3.2.3.2.2
Parent bin: Cell cycle organisation > mitosis and meiosis > chromosome segregation > kinetochore proteins > NDC80 outer kinetochore complex
